Target: Ca11
Organism: Mus musculus (translated from human by orthology)
Evidence: text mining, prediction, high-throughput screens or automatic expansion of pathway diagrams; not curated as such by hand
Identifier: O70354
Protein name: Carbonic anhydrase-related protein 11

Text-mined or predicted regulation:
- Transcription factors without a cited paper, each regulates transcription of Ca11: Ctcf, Ets1, Foxa1, Foxp1, Stat1, Tfap2c [PAZAR, DoRothEA confidence D]; Egr1 [PAZAR, ReMap, DoRothEA confidence B]; Foxk2, Klf5, Neurod1, Rfx5, Six5, Sp1, Sp4, Srebf1, Zeb2, Zfp384, Znf740 [ReMap, DoRothEA confidence D]; Rad21 [ENCODE-proximal]; Znf263 [HOCOMOCO, JASPAR, PAZAR, DoRothEA confidence C]